A KEGG organism pathway
Organism: Chromobacterium vaccinii (Prokaryotes > Bacteria > Betaproteobacteria > Chromobacterium)
The steps and any description are KEGG's general ones. This genome's genes are matched to them by orthology.
Only part of this genome's gene assignments is listed here.

## Reaction sequence 1
(1) L-Glutamate => gamma-L-Glutamyl-L-cysteine. ATP + L-Glutamate + L-Cysteine <=> ADP + Orthophosphate + gamma-L-Glutamyl-L-cysteine (R00894, EC 6.3.2.2). Catalysed by glutamate---cysteine ligase: BKX93_16000; glutamate---cysteine ligase / carboxylate-amine ligase: BKX93_05205.
(2) gamma-L-Glutamyl-L-cysteine => Glutathione. ATP + gamma-L-Glutamyl-L-cysteine + Glycine <=> ADP + Orthophosphate + Glutathione (R00497, EC 6.3.2.3). Catalysed by glutathione synthase: BKX93_16005.

## Further reactions
* 5-Oxoproline => L-Glutamate. ATP + 5-Oxoproline + 2 H2O <=> ADP + Orthophosphate + L-Glutamate (R00251, EC 3.5.2.9). Catalysed by 5-oxoprolinase (ATP-hydrolysing) subunit A: BKX93_06615; 5-oxoprolinase (ATP-hydrolysing) subunit B: BKX93_06605; 5-oxoprolinase (ATP-hydrolysing) subunit C: BKX93_06610.
* Glutathione => Glutathione disulfide. Hydrogen peroxide + 2 Glutathione <=> Glutathione disulfide + 2 H2O (R00274, EC 1.11.1.9). Catalysed by glutathione peroxidase: BKX93_08650, BKX93_09750, BKX93_18595.
* Glutathione => Cys-Gly + L-Glutamate. Glutathione + H2O <=> Cys-Gly + L-Glutamate (R00494, EC 3.4.19.13). Catalysed by gamma-glutamyltranspeptidase / glutathione hydrolase: BKX93_20095.
* Cys-Gly => Glycine + L-Cysteine. Cys-Gly + H2O <=> L-Cysteine + Glycine (R00899, EC 3.4.11.1, 3.4.11.2). Catalysed by leucyl aminopeptidase: BKX93_05290; aminopeptidase N: BKX93_18975.
* Glutathione + L-Amino acid => (5-L-Glutamyl)-L-amino acid + Cys-Gly. Glutathione + L-Amino acid <=> Cys-Gly + (5-L-Glutamyl)-L-amino acid (R01262, EC 2.3.2.2). Catalysed by gamma-glutamyltranspeptidase / glutathione hydrolase: BKX93_20095.
* RX + Glutathione => R-S-Glutathione. RX + Glutathione <=> Halide + R-S-Glutathione (R03522, EC 2.5.1.18). Catalysed by glutathione S-transferase: BKX93_05850, BKX93_07265, BKX93_11040, BKX93_13855, BKX93_13965, BKX93_14450, BKX93_14585, BKX93_15490, BKX93_18495, BKX93_18920, BKX93_22065.
* R-S-Glutathione => R-S-Cysteinylglycine + L-Glutamate. R-S-Glutathione + H2O <=> R-S-Cysteinylglycine + L-Glutamate (R03916, EC 2.3.2.2). Catalysed by gamma-glutamyltranspeptidase / glutathione hydrolase: BKX93_20095.
* R-S-Cysteinylglycine => S-Substituted L-cysteine + Glycine. R-S-Cysteinylglycine + H2O <=> S-Substituted L-cysteine + Glycine (R04951, EC 3.4.11.1, 3.4.11.2). Catalysed by leucyl aminopeptidase: BKX93_05290; aminopeptidase N: BKX93_18975.
* Glutathione => Glutathione disulfide. 2 Glutathione + ROOH <=> Glutathione disulfide + H2O + ROH (R12578, EC 1.11.1.27). Catalysed by glutathione-dependent peroxiredoxin: BKX93_00410.
* NADP+ => NADPH. Isocitrate + NADP+ <=> 2-Oxoglutarate + CO2 + NADPH + H+ (R00267, EC 1.1.1.42). Catalysed by isocitrate dehydrogenase: BKX93_09170.
* NADP+ => NADPH. beta-D-Glucose 6-phosphate + NADP+ <=> D-Glucono-1,5-lactone 6-phosphate + NADPH + H+ (R02736, EC 1.1.1.363, 1.1.1.49). Catalysed by glucose-6-phosphate 1-dehydrogenase: BKX93_14710.
* Putrescine => Spermidine. S-Adenosylmethioninamine + Putrescine <=> 5'-Methylthioadenosine + Spermidine (R01920, EC 2.5.1.16). Catalysed by spermidine synthase: BKX93_16800.
* Cadaverine => Aminopropylcadaverine. S-Adenosylmethioninamine + Cadaverine <=> 5'-Methylthioadenosine + Aminopropylcadaverine (R08359, EC 2.5.1.16). Catalysed by spermidine synthase: BKX93_16800.

This pathway is Glutathione metabolism - Chromobacterium vaccinii.
KEGG pathway cvc00480
Class: Metabolism > Metabolism of other amino acids

## Modules complete in this genome
* Glutathione biosynthesis, glutamate => glutathione (M00118)
